A KEGG organism pathway
Organism: Porphyromonas sp. oral taxon 275 (Prokaryotes > Bacteria > Bacteroidota > Porphyromonas)
Genes are placed on KEGG's reference pathway by orthology. The organism may not use every step.

Genes:
J4862_08660: aminotransferase class I/II-fold pyridoxal phosphate-dependent enzyme [K00654; EC 2.3.1.50]
J4862_04110: C1 family peptidase [K01372; EC 3.4.22.40]

Name of this pathway: Cornified envelope formation - Porphyromonas sp. oral taxon 275
KEGG pathway porp04382
Class: Organismal Systems > Development and regeneration
